Organism: Varunaivibrio sulfuroxidans. Proteins placed by automatic annotation (unreviewed entries).

Sub-pathway: phenylpyruvate from prephenate
Step 1 of 1: prephenate dehydratase (EC 4.2.1.51). Genes: EDD55_101366 (A0A4R3JGI4)
  prephenate + H(+) = 3-phenylpyruvate + CO2 + H2O [RHEA:21648]

Pathway: L-phenylalanine biosynthesis (amino-acid biosynthesis) in Varunaivibrio sulfuroxidans.
